GDP-L-fucose biosynthesis via de novo pathway in Arsenicicoccus cauae

Class: Nucleotide-sugar biosynthesis. Proteins placed by automatic annotation (unreviewed entries).

Sub-pathway: GDP-L-fucose from GDP-alpha-D-mannose
Step 2 of 2: GDP-L-fucose synthase (EC 1.1.1.271). Genes: fcl (GGG17_11880, A0A6I3I8X5)
  GDP-beta-L-fucose + NADP(+) = GDP-4-dehydro-alpha-D-rhamnose + NADPH + H(+) [RHEA:18885]
